Glutathione biosynthesis in Parasedimentitalea huanghaiensis

Class: Sulfur metabolism. Proteins placed by automatic annotation (unreviewed entries).

Sub-pathway: glutathione from L-cysteine and L-glutamate
Step 2 of 2: glutathione synthase (EC 6.3.2.3). Genes: gshB (GO984_15505, A0A6L6WJS5)
  gamma-L-glutamyl-L-cysteine + glycine + ATP = glutathione + ADP + phosphate + H(+) [RHEA:13557]
